A KEGG organism pathway
Organism: Fusobacterium varium (Prokaryotes > Bacteria > Fusobacteriota > Fusobacterium)
Derived from the reference map by orthology, which does not show that the pathway is active here.

[Reactions]
- alpha-Aminopropiononitrile => Alanine. alpha-Aminopropiononitrile + 2 H2O <=> Alanine + Ammonia (R03542, EC 3.5.5.1). Catalysed by nitrilase: FV113G1_30960.
- gamma-Amino-gamma-cyanobutanoate => Glutamate. gamma-Amino-gamma-cyanobutanoate + 2 H2O <=> Glutamate + Ammonia (R01887, EC 3.5.5.1). Catalysed by nitrilase: FV113G1_30960.
- L-Aspartate => L-Asparagine. ATP + L-Aspartate + Ammonia <=> AMP + Diphosphate + L-Asparagine (R00483, EC 6.3.1.1). Catalysed by aspartate--ammonia ligase: asnA (FV113G1_16560).
- L-Asparagine => L-Aspartate. L-Asparagine + H2O <=> L-Aspartate + Ammonia (R00485, EC 3.5.1.1). Catalysed by L-asparaginase: ansA (FV113G1_18690).
- 3-Cyano-L-alanine => gamma-Glutamyl-beta-cyanoalanine. 3-Cyano-L-alanine + L-Glutamate <=> gamma-Glutamyl-beta-cyanoalanine + H2O (R03970, EC 2.3.2.2). Catalysed by gamma-glutamyltranspeptidase / glutathione hydrolase: FV113G1_24680, FV113G1_27300, FV113G1_27310, FV113G1_27920.
- 3-Aminopropiononitrile => gamma-Glutamyl-beta-aminopropiononitrile. 3-Aminopropiononitrile + L-Glutamate <=> gamma-Glutamyl-beta-aminopropiononitrile + H2O (R03971, EC 2.3.2.2). Catalysed by gamma-glutamyltranspeptidase / glutathione hydrolase: FV113G1_24680, FV113G1_27300, FV113G1_27310, FV113G1_27920.
- Glycine <=> L-Serine. 5,10-Methylenetetrahydrofolate + Glycine + H2O <=> Tetrahydrofolate + L-Serine (R00945, EC 2.1.2.1). Catalysed by glycine hydroxymethyltransferase: glyA (FV113G1_26480).

Name of this pathway: Cyanoamino acid metabolism - Fusobacterium varium
KEGG pathway fva00460
Class: Metabolism > Metabolism of other amino acids
